Gut microbiome atlas model msp_1737: D-Glutamine and D-glutamate metabolism
Organism: Bacteroides stercorirosoris (metagenomic species pangenome msp_1737)
4 reactions.
The model file names no subsystems; reactions are grouped by the subsystem or pathway that their identifiers have in BiGG, VMH, KEGG or MetaCyc, so a group may be only a fragment of its pathway.

1. L-Glutamate racemase (rxn00193), EC 5.1.1.3
   L-Glutamate ⇌ D-Glutamate  (cytosol)

2. UDP-N-acetylmuramoyl-L-alanine:D-glutamate ligase(ADP-forming) (rxn02008), EC 6.3.2.9
   ATP + D-Glutamate + UDP-N-acetylmuramoyl-L-alanine → ADP + Phosphate + H+ + UDP-N-acetylmuramoyl-L-alanyl-D-glutamate  (cytosol)

3. D-Glutamine amidohydrolase (rxn01153), EC 3.5.1.2, 3.5.1.35, 3.5.1.38
   H2O + D-Glutamine → NH3 + D-Glutamate  (cytosol)

4. UDP-N-acetylmuramate:L-alanine ligase (ADP-forming) (rxn02286), EC 6.3.2.8
   ATP + L-Alanine + UDP-MurNAc → ADP + Phosphate + H+ + UDP-N-acetylmuramoyl-L-alanine  (cytosol)